L-phenylalanine degradation in Tricholaema leucomelas

Class: Amino-acid degradation. Proteins placed by automatic annotation (unreviewed entries).

Sub-pathway: acetoacetate and fumarate from L-phenylalanine
Step 1 of 6: phenylalanine 4-monooxygenase (EC 1.14.16.1). Genes: Pah (TRILEU_R09272, A0A852J2C6)
  (6R)-L-erythro-5,6,7,8-tetrahydrobiopterin + L-phenylalanine + O2 = (4aS,6R)-4a-hydroxy-L-erythro-5,6,7,8-tetrahydrobiopterin + L-tyrosine [RHEA:20273]
Step 2 of 6: tyrosine transaminase (EC 2.6.1.5); aromatic-amino-acid transaminase (EC 2.6.1.57). Genes: Tat (TRILEU_R00518, A0A852IU33)
  L-tyrosine + 2-oxoglutarate = 3-(4-hydroxyphenyl)pyruvate + L-glutamate [RHEA:15093]
Step 5 of 6: maleylacetoacetate isomerase (EC 5.2.1.2); glutathione transferase (EC 2.5.1.18). Genes: Gstz1 (TRILEU_R06495, A0A852IL36)
  4-maleylacetoacetate = 4-fumarylacetoacetate [RHEA:14817]
  RX + glutathione = an S-substituted glutathione + a halide anion + H(+) [RHEA:16437]
Step 6 of 6: fumarylacetoacetase (EC 3.7.1.2). Genes: Fah (TRILEU_R10807, A0A852IG09)
  4-fumarylacetoacetate + H2O = acetoacetate + fumarate + H(+) [RHEA:10244]

Not placed at a step:
Other members. Genes: Hgd (TRILEU_R08663, A0A852IKI5)
